# Streptomycin biosynthesis - Ruminiclostridium herbifermentans
KEGG pathway rher00521
Organism: Ruminiclostridium herbifermentans (Prokaryotes > Bacteria > Clostridia > Ruminiclostridium)
Projected from a reference pathway through KEGG orthologs, so not all of it need apply to this organism.
Class: Metabolism > Biosynthesis of other secondary metabolites

Streptomycin is an aminocyclitol-aminoglycoside antibiotic produced by Streptomyces griseus. Streptomycin consists of aminocyclitol (streptidine), 6-deoxyhexose (streptose), and N-methyl-L-glucosamine moieties, which are formed by independent biosynthetic pathways. All of the moieties are derived from D-glucose. The streptidine moiety is synthesized via myo-inositol, which is then oxidized at C-1 and transaminated to give scyllo-inosamine. After phosphorylation, the compound is transamidinated by arginine. The same procedure is repeated at the C-3 position. The streptose moiety is made from D-glucose via a dTDP-glucose pathway. The exact biosynthetic route for the N-methyl-L-glucosamine moiety is unknown, though the biosynthetic gene cluster have been proposed.

Reactions
  dTDP-glucose => dTDP-4-oxo-6-deoxy-D-glucose. dTDP-glucose <=> dTDP-4-oxo-6-deoxy-D-glucose + H2O (R06513, EC 4.2.1.46). Catalysed by dTDP-glucose 4,6-dehydratase: EHE19_014595.
  dTDP-4-dehydro-beta-L-rhamnose => dTDP-L-rhamnose. dTDP-L-rhamnose + NADP+ <=> dTDP-4-dehydro-beta-L-rhamnose + NADPH + H+ (R02777, EC 1.1.1.133). Catalysed by dTDP-4-dehydrorhamnose reductase: EHE19_018925.
  D-Glucose 1-phosphate <=> D-Glucose 6-phosphate (R08639, EC 5.4.2.2). Catalysed by phosphoglucomutase: EHE19_007055.
  1D-myo-Inositol 3-phosphate => myo-Inositol. 1D-myo-Inositol 3-phosphate + H2O <=> myo-Inositol + Orthophosphate (R01187, EC 3.1.3.25). Catalysed by myo-inositol-1(or 4)-monophosphatase: EHE19_004580.
  D-Glucose => D-Glucose 6-phosphate. ATP + D-Glucose <=> ADP + D-Glucose 6-phosphate (R00299, EC 2.7.1.1). Catalysed by hexokinase: EHE19_002330.
